1891186.3 (emmamglass/ProbioticsAndWomensHealth): Cysteine and methionine metabolism
Organism: Vibrio aphrogenes
28 reactions and 31 genes.
The model file names no subsystems; reactions are grouped by the subsystem or pathway that their identifiers have in BiGG, VMH, KEGG or MetaCyc, so a group may be only a fragment of its pathway.
Gene identifiers with a prefix, such as vvu:VV2_1062, appear to be sequence matches in KEGG and can belong to other species.

1. L-Cystine L-Cysteine-Lyase (Deaminating) (rxn01735_c), EC 4.4.1.1, 4.4.1.8
   L-Cystine + H2O ⇌ Thiocysteine + NH3 + Pyruvate  (cytosol)
   Genes: vvu:VV2_1062 or pgb:H744_1c1580 or vni:VIBNI_A1368

2. 3-Mercaptopyruvate:cyanide sulfurtransferase (rxn02229_c), EC 2.8.1.2
   Mercaptopyruvate + Sulfite ⇌ Pyruvate + H2S2O3  (cytosol)
   Genes: mara:D0851_11880 or nik:F5I99_08585 or frc:KX01_414

3. O3-Acetyl-L-serine acetate-lyase (adding hydrogen sulfide) (rxn02246_c), EC 2.5.1.47, 2.5.1.48
   H2S2O3 + O-Acetyl-L-serine ⇌ S-sulfocysteine + Acetate + H+  (cytosol)
   Genes: vcl:VCLMA_A0467

4. (R)-2-hydroxyacid:NAD+ oxidoreductase (rxn04934_c), EC 1.1.1.272, 1.1.1.337
   (2R)-3-Sulfolactate + NAD ⇌ 3-Sulfopyruvate + NADH + H+  (cytosol)
   Genes: ppr:PBPRA0391

5. L-Cysteate:2-oxoglutarate aminotransferase (rxn33740_c), EC 2.6.1.1
   2-Oxoglutarate + L-Cysteate ⇌ L-Glutamate + 3-Sulfopyruvate  (cytosol)
   Genes: vta:B1736

6. 2-keto-4-methylthiobutyrate transamination (rxn32249_c), EC 2.6.1.5, 2.6.1.57
   4-methylthio 2-oxobutyrate + L-Glutamate ⇌ 2-Oxoglutarate + L-Methionine  (cytosol)
   Genes: vta:A0852

7. 3-Sulfino-L-Alanine:2-Oxoglutarate Aminotransferase (rxn33295_c), EC 2.6.1.1
   2-Oxoglutarate + 3-Sulfinoalanine ⇌ 3-Sulfinopyruvate + L-Glutamate  (cytosol)
   Genes: vta:B1736

8. CGT (rxn34671_c), EC 2.6.1.1, 2.6.1.3
   L-Glutamate + Mercaptopyruvate ⇌ 2-Oxoglutarate + L-Cysteine  (cytosol)
   Genes: vta:B1736

9. L-Cysteine Hydrogen-Sulfide-Lyase (Deaminating; Pyruvate-Forming) (rxn33352_c), EC 4.1.99.1, 4.4.1.1, 4.4.1.28
   L-Cysteine + H2O → NH3 + Pyruvate + H+ + H2S  (cytosol)
   Genes: vvu:VV2_1062 or pgb:H744_1c1580 or vni:VIBNI_A1368

10. Cysteine Synthase (rxn32343_c), EC 2.5.1.47, 2.5.1.65
   H2S + O-Acetyl-L-serine → Acetate + L-Cysteine  (cytosol)
   Genes: pfla:Pflav_073950 or vni:VIBNI_A2625 or vqi:CCZ37_08545

11. O-Acetyl-L-Homoserine Succinate-Lyase (Adding Cysteine) (rxn33298_c), EC 2.5.1.48
   O-Acetyl-L-homoserine + L-Cysteine → Acetate + H+ + Cystathionine  (cytosol)
   Genes: vhr:AL538_07860

12. O-Succinylhomoserine (Thiol)-Lyase (rxn28045_c), EC 2.5.1.48, 4.2.99.9
   L-Cysteine + O-Succinyl-L-homoserine → Succinate + H+ + (2R)-2-azaniumyl-4-{[(2R)-2-azaniumyl-2-carboxylatoethyl]sulfanyl}butanoate  (cytosol)
   Genes: vhr:AL538_07860

13. Beta-cystathionase (rxn30634_c), EC 4.4.1.8
   (2R)-2-azaniumyl-4-{[(2R)-2-azaniumyl-2-carboxylatoethyl]sulfanyl}butanoate + H2O → Homocysteine + NH3 + Pyruvate  (cytosol)
   Genes: vvu:VV2_1062 or pgb:H744_1c1580 or vni:VIBNI_A1368

14. 5-Methyltetrahydropteroyltriglutamate---Homocysteine S-Methyltransferase (rxn35284_c), EC 2.1.1.14
   5-Methyltetrahydropteroyltri-L-glutamate + Homocysteine → Tetrahydropteroyltri-L-glutamate + L-Methionine  (cytosol)
   Genes: vpb:VPBB_1813 or vmi:AL543_00025

15. L-methionine:oxidized-thioredoxin S-oxidoreductase (rxn06077_c), EC 1.8.4.13, 1.8.4.14
   L-Methionine + trdox + H2O ⇌ L-Methionine S-oxide + trdrd  (cytosol)
   Genes: vas:GT360_07085

16. Methionine Adenosyltransferase (rxn28979_c), EC 2.5.1.6
   H2O + ATP + L-Methionine → Phosphate + PPi + S-Adenosyl-L-methionine + H+  (cytosol)
   Genes: vsc:VSVS12_02845

17. DNA (cytosine-5-)-methyltransferase (rxn35283_c), EC 2.1.1.37
   DNA cytosine + S-Adenosyl-L-methionine ⇌ DNA 5-methylcytosine + S-Adenosyl-homocysteine + H+  (cytosol)
   Genes: mbh:MMB_0688 or plh:VT85_23895 or echg:FY206_05140

18. S-Adenosyl-L-homocysteine homocysteinylribohydrolase (rxn00143_c), EC 3.2.2.9
   H2O + S-Adenosyl-homocysteine ⇌ S-Ribosylhomocysteine + Adenine  (cytosol)
   Genes: vhr:AL538_11735

19. 5'-methylthioadenosine nucleosidase (rxn30734_c), EC 3.2.2.16, 3.2.2.9
   5-Methylthioadenosine + H2O ⇌ 5-Methylthio-D-ribose + Adenine  (cytosol)
   Genes: vhr:AL538_11735

20. S-(5-deoxy-D-ribos-5-yl)-L-homocysteine homocysteine-lyase[(4S)-4,5-dihydroxypentan-2,3-dione-forming] (rxn14169_c), EC 4.4.1.21
   S-Ribosylhomocysteine → N-(3-Oxododecanoyl)homoserine lactone + Homocysteine  (cytosol)
   Genes: vta:A0117

21. 5-Methyltetrahydrofolate:L-homocysteine S-methyltransferase (rxn35345_c), EC 2.1.1.13
   5-Methyltetrahydrofolate + Homocysteine ⇌ L-Methionine + Tetrahydrofolate  (cytosol)
   Genes: vvy:VV2960 or daa:AKL17_2636

22. L-Methionine methanethiol-lyase (deaminating) (rxn30731_c), EC 4.4.1.11
   H2O + L-Methionine → MTTL + NH3 + 2-Oxobutyrate  (cytosol)
   Genes: cbi:CLJ_B0032

23. Serine Acetyltransferase (rxn27109_c), EC 2.3.1.30
   Acetyl-CoA + L-Serine ⇌ CoA + O-Acetyl-L-serine  (cytosol)
   Genes: vha:VIBHAR_00125 or bmd:BMD_1111

24. D-Cysteine Desulfhydrase (rxn32748_c), EC 4.4.1.15
   D-Cysteine + H2O → NH3 + Pyruvate + H+ + H2S  (cytosol)
   Genes: rto:RTO_27220

25. L-Serine hydro-lyase (deaminating) (rxn00426_c), EC 4.3.1.17
   L-Serine ⇌ Dehydroalanine + H2O  (cytosol)
   Genes: vsa:VSAL_I1343

26. Homoserine O-Succinyltransferase (rxn33981_c), EC 2.3.1.46
   L-Homoserine + Succinyl-CoA → CoA + O-Succinyl-L-homoserine  (cytosol)
   Genes: vvu:VV1_2772

27. METBALT-RXN (rxn27994_c), EC 2.5.1.48, 4.3.1.-
   O-Succinyl-L-homoserine + H2O → NH3 + Succinate + H+ + 2-Oxobutyrate  (cytosol)
   Genes: vhr:AL538_07860

28. Acetyl-CoA:L-homoserine O-acetyltransferase (rxn01303_c), EC 2.3.1.31
   Acetyl-CoA + L-Homoserine → CoA + O-Acetyl-L-homoserine  (cytosol)
   Genes: vvu:VV1_2772

Genes: vas:GT360_07085, vvu:VV2_1062, pgb:H744_1c1580, vni:VIBNI_A1368, ppr:PBPRA0391, vpb:VPBB_1813, vmi:AL543_00025, vsc:VSVS12_02845, vcl:VCLMA_A0467, mara:D0851_11880, nik:F5I99_08585, frc:KX01_414, vha:VIBHAR_00125, bmd:BMD_1111, vta:A0117, vhr:AL538_11735, vvy:VV2960, daa:AKL17_2636, pfla:Pflav_073950, vni:VIBNI_A2625, vqi:CCZ37_08545, vhr:AL538_07860, rto:RTO_27220, vta:A0852, vsa:VSAL_I1343, vta:B1736, vvu:VV1_2772, mbh:MMB_0688, plh:VT85_23895, echg:FY206_05140, cbi:CLJ_B0032